Hopanoid biosynthesis in Tolypothrix tenuis PCC 7101

Class: Secondary metabolite biosynthesis. Proteins placed by automatic annotation (unreviewed entries).

Other members. Genes: NIES37_46900 (A0A1Z4N4P1)
